# Nitrogen metabolism - Helicobacter apodemus
KEGG pathway had00910
Organism: Helicobacter apodemus (Prokaryotes > Bacteria > Campylobacterota > Helicobacter)
The steps and any description are KEGG's general ones. This genome's genes are matched to them by orthology.
Only part of this genome's gene assignments is listed here.
Class: Metabolism > Energy metabolism

The biological process of the nitrogen cycle is a complex interplay among different microorganisms catalyzing different reactions, where nitrogen is found in various oxidation states ranging from +5 in nitrate to -3 in ammonia. The core nitrogen cycle involves four reduction pathways and two oxidation pathways. Nitrogen fixation is the process of reducing atmospheric molecular nitrogen to ammonia, a biologically useful reduced form incorporated into amino acids and other vital compounds. The ability of fixing atmospheric nitrogen by the nitrogenase enzyme complex is present in restricted prokaryotes (diazotrophs). The other reduction pathways are assimilatory nitrate reduction and dissimilatory nitrate reduction both for conversion to ammonia, and denitrification. Denitrification is a respiration in which nitrate or nitrite is reduced as a terminal electron acceptor under low oxygen or anoxic conditions, producing gaseous nitrogen compounds (N2, NO and N2O) to the atmosphere. The two oxidation pathways are nitrification and anaerobic ammonium oxidation (anammox). Nitrification is the oxidation of ammonia (NH3) with oxygen into nitrite followed by the oxidation of nitrite into nitrate. The first step is performed by ammonia-oxidizing microorganisms (e.g., Nitrosomonas and Nitrosococcus) and the second step by nitrite-oxidizing microorganisms (e.g., Nitrobacter). Anammox is a biochemical process of oxidizing ammonium (NH4+) into dinitrogen gas (N2) using nitrite as an electron acceptor. It occurs in the anammoxosome, a membrane bound compartment inside the cytoplasm, of anammox bacteria (e.g., Planctomycetes).

## Reactions
* Ammonia => L-Glutamine. ATP + L-Glutamate + Ammonia <=> ADP + Orthophosphate + L-Glutamine (R00253, EC 6.3.1.2). Catalysed by glutamine synthetase: glnA (CDV25_04210).
* Nitrile => Ammonia. Nitrile + 2 H2O <=> Carboxylate + Ammonia (R00540, EC 3.5.5.1). Catalysed by nitrilase: CDV25_01765.
